EMBL GEMs Methylosinus trichosporium OB3b: Valine, leucine and isoleucine degradation
Organism: Methylosinus trichosporium OB3b
5 reactions and 6 genes.
The model file names no subsystems; reactions are grouped by the subsystem or pathway that their identifiers have in BiGG, VMH, KEGG or MetaCyc, so a group may be only a fragment of its pathway.

reaction | equation | compartment | EC | gene rule | PMID
ECOAH9ir: 2 Methylprop 2 enoyl CoA  2 Methylbut 2 enoyl CoA | H2O + Trans-2-Methylbut-2-enoyl-CoA <-> (S)-3-Hydroxy-2-methylbutyryl-CoA | cytosol | 4.2.1.17 | WP_003614677.1 | -
HACD9: 3 hydroxyacyl CoA dehydrogenase  2 Methylacetoacetyl CoA | NAD+ + (S)-3-Hydroxy-2-methylbutyryl-CoA <-> H+ + NADH + 2-Methyl-3-acetoacetyl-CoA | cytosol | 1.1.1.35 | - | -
MACCOAT: 2-Methylacetyl-CoA thiolase | CoA + 2-Methyl-3-acetoacetyl-CoA -> Acetyl-CoA + Propanoyl-CoA | cytosol | 2.3.1.9 | WP_003610327.1 | -
OIVD2: 2-oxoisovalerate dehydrogenase (acylating; 3-methyl-2-oxobutanoate) | 3-Methyl-2-oxobutanoate + CoA + NAD+ -> CO2 + NADH + Isobutyryl-CoA | cytosol | 1.2.1.25 | WP_003611303.1 and WP_003611304.1 and WP_003611308.1 and WP_003613301.1 | -
OIVD3: 2-oxoisovalerate dehydrogenase (acylating; 3-methyl-2-oxopentanoate) | (S)-3-Methyl-2-oxopentanoate + CoA + NAD+ -> CO2 + NADH + 2-Methylbutanoyl-CoA | cytosol | 1.2.1.25 | WP_003611303.1 and WP_003611304.1 and WP_003611308.1 and WP_003613301.1 | -

Genes: WP_003614677.1, WP_003610327.1, WP_003611303.1, WP_003611304.1, WP_003611308.1, WP_003613301.1